Organism: Marchantia polymorpha
Source: MapMan bin assignment (PLAZA 5.0)

Nicotinate transporter (1):
Mapoly0084s0014

Organic cation transporter (2):
Mapoly0079s0017, Mapoly0081s0019

MapMan bin: Solute transport > carrier-mediated transport > MFS superfamily > OCT family
Identifier: 24.2.2.3
Parent bin: Solute transport > carrier-mediated transport > MFS superfamily
Child terms with annotated genes: Solute transport > carrier-mediated transport > MFS superfamily > OCT family > nicotinate transporter (NiaP) (1); Solute transport > carrier-mediated transport > MFS superfamily > OCT family > organic cation transporter (OCT) (2)
